Predicted complex CBLN4-IGSF9-L1CAM-MGAT4B and others
Organism: Homo sapiens
Complex Portal accession: CPX-15886

Components:
- L1CAM (Neural cell adhesion molecule L1, UniProt P32004)
- NDUFAF2 (NADH dehydrogenase [ubiquinone] 1 alpha subcomplex assembly factor 2, UniProt Q8N183)
- TOPBP1 (DNA topoisomerase 2-binding protein 1, UniProt Q92547)
- CBLN4 (Cerebellin-4, UniProt Q9NTU7)
- IGSF9 (Protein turtle homolog A, UniProt Q9P2J2)
- MGAT4B (Alpha-1,3-mannosyl-glycoprotein 4-beta-N-acetylglucosaminyltransferase B, UniProt Q9UQ53)
- NRXN3 (Neurexin-3, UniProt Q9Y4C0)

hu.MAP: huMAP3_10078.1
Evidence: machine learning method evidence used in automatic assertion (ECO:0008004)